Organism: Vibrio albus. Proteins placed by automatic annotation (unreviewed entries).

Sub-pathway: S-methyl-5-thio-alpha-D-ribose 1-phosphate from S-methyl-5'-thioadenosine (hydrolase route)
Step 1 of 2: adenosylhomocysteine nucleosidase (EC 3.2.2.9); methylthioadenosine nucleosidase (EC 3.2.2.16). Genes: mtnN (DI392_03510, A0A2U3BEY1)
  S-methyl-5'-thioadenosine + H2O = 5-(methylsulfanyl)-D-ribose + adenine [RHEA:13617]
  5'-deoxyadenosine + H2O = 5-deoxy-D-ribose + adenine [RHEA:29859]
  S-adenosyl-L-homocysteine + H2O = S-(5-deoxy-D-ribos-5-yl)-L-homocysteine + adenine [RHEA:17805]

Pathway: L-methionine biosynthesis via salvage pathway (amino-acid biosynthesis) in Vibrio albus.
